# Chloroalkane and chloroalkene degradation - Citrobacter pasteurii
KEGG pathway cpar00625
Organism: Citrobacter pasteurii (Prokaryotes > Bacteria > Enterobacteria > Citrobacter)
The steps and any description are KEGG's general ones. This genome's genes are matched to them by orthology.
Class: Metabolism > Xenobiotics biodegradation and metabolism

## Reactions
* trans-3-Chloro-2-propene-1-ol => trans-3-Chloroallyl aldehyde. trans-3-Chloro-2-propene-1-ol + NAD+ <=> trans-3-Chloroallyl aldehyde + NADH + H+ (R05233, EC 1.1.1.1). Catalysed by S-(hydroxymethyl)glutathione dehydrogenase / alcohol dehydrogenase: CUC49_08380; acetaldehyde dehydrogenase / alcohol dehydrogenase: CUC49_09025; alcohol dehydrogenase: CUC49_18515, fucO (CUC49_20090).
* cis-3-Chloro-2-propene-1-ol => cis-3-Chloroallyl aldehyde. cis-3-Chloro-2-propene-1-ol + NAD+ <=> cis-3-Chloroallyl aldehyde + NADH + H+ (R05234, EC 1.1.1.1). Catalysed by S-(hydroxymethyl)glutathione dehydrogenase / alcohol dehydrogenase: CUC49_08380; acetaldehyde dehydrogenase / alcohol dehydrogenase: CUC49_09025; alcohol dehydrogenase: CUC49_18515, fucO.
